EMBL GEMs Solemya elarraichensis gill symbiont: genome-scale metabolic model of Solemya elarraichensis gill symbiont
Built automatically with CarveMe from the RefSeq genome (Machado et al. 2018, PMID 30192979).

The model has 1180 reactions, 907 metabolites and 514 genes. Metabolites by compartment: cytosol 671, periplasm 144, extracellular space 92.
The model file names no subsystems; reactions are grouped by the subsystem or pathway that their identifiers have in BiGG, VMH, KEGG or MetaCyc, so a group may be only a fragment of its pathway.

Subsystems (reactions, genes):
- Glycerophospholipid metabolism: 133, 15
- Cofactor and Prosthetic Group Biosynthesis: 122, 97
- Cell Envelope Biosynthesis: 97, 26
- Exchange and demand reactions: 95, 0
- Transport, Inner Membrane: 87, 21
- Nucleotide Salvage Pathway: 75, 42
- Transport, Outer Membrane Porin: 51, 2
- Alternate Carbon Metabolism: 35, 30
- Transport: 30, 27
- Membrane Lipid Metabolism: 28, 12
- Arginine and proline metabolism: 25, 17
- Murein Recycling: 23, 19
- Lipopolysaccharide Biosynthesis / Recycling: 21, 15
- Tyrosine, Tryptophan, and Phenylalanine Metabolism: 20, 22
- Transport, extracellular: 18, 9
- Purine and Pyrimidine Biosynthesis: 17, 15
- Inorganic Ion Transport and Metabolism: 17, 12
- Transport, Outer Membrane: 16, 8
- Valine, leucine, and isoleucine metabolism: 14, 9
- Oxidative Phosphorylation: 14, 20
- Glycolysis / Gluconeogenesis: 14, 18
- Cysteine Metabolism: 13, 13
- Threonine and Lysine Metabolism: 11, 10
- Pentose phosphate pathway: 11, 6
- Murein Biosynthesis: 11, 6
- PHAs Metabolism: 10, 1
- Citric Acid Cycle: 9, 9
- Folate Metabolism: 9, 8
- Methionine Metabolism: 8, 9
- Histidine metabolism: 8, 10
- Glycine and Serine Metabolism: 7, 7
- Alanine and Aspartate Metabolism: 6, 9
- Vitamins and Cofactor Biosynthesis: 5, 3
- Nitrogen metabolism: 5, 5
- Amino Acid Metabolism: 5, 5
- NAD Metabolism: 5, 3
- 4 hydroxyphenylacetate catabolism: 4, 1
- Pyruvate metabolism: 4, 2
- Reactions with no subsystem: 4, 3
- Fatty Acid Metabolism: 4, 0
- Glutamate metabolism: 4, 5
- Amino acids and related molecules: 4, 1
- Anaplerotic Reactions: 4, 4
- Tyrosine metabolism: 3, 0
- Folate biosynthesis: 3, 1
- Fatty acid activation: 3, 2
- Energy Metabolism: 3, 3
- Glyoxylate Metabolism: 3, 2
- Glyoxylate and dicarboxylate metabolism: 3, 2
- Glycine, serine, alanine, and threonine metabolism: 3, 2
- Nucleotides and nucleic acids: 2, 1
- Nucleotide Metabolism: 2, 2
- Nucleotides: 2, 2
- TCA cycle: 2, 1
- Aromatic Compound degradation: 2, 0
- Membrane bioenergetics: 2, 1
- Purine metabolism: 2, 1
- Pyrimidine metabolism: 2, 1
- Riboflavin metabolism: 2, 2
- Central Metabolism: 2, 3
- Galactose metabolism: 2, 0
- Calvin cycle/Pentose phosphate pathway: 2, 1
- Channel-type facilitator: 2, 5
- Biomass and maintenance functions: 2, 3
- Gluconeogenesis: 2, 2
- Respiration: 2, 2
- Aminosugars metabolism: 1, 0
- Propanoate metabolism: 1, 1
- Thiamine metabolism: 1, 0
- IMP Biosynthesis: 1, 2
- Stickland Reaction: 1, 1
- Glycerolipid metabolism: 1, 1
- beta-Alanine metabolism: 1, 0
- Other Amino Acid Metabolism: 1, 1
- Fatty Acid Degradation: 1, 1
- Fructose and mannose metabolism: 1, 1
- Butanoate metabolism: 1, 1
- Carbohydrates and related molecules: 1, 0
- Methylglyoxal Metabolism: 1, 1
- Starch and sucrose metabolism: 1, 1
- Polyprenyl Metabolism: 1, 0
- Photosynthesis: 1, 1
- Inositol phosphate metabolism: 1, 0
- Nitrite metabolism: 1, 1
- Carbon fixation: 1, 2
- Glycogen and sucrose metabolism: 1, 1
- Oxidoreduction of electron transfer metabolites: 1, 0
- Cofactor and Prosthetic Group Metabolism: 1, 4
- Nucleotide interconversion: 1, 0
- Tryptophan metabolism: 1, 3

Biomass reaction Biomass reaction: 0.000215957 10-Formyltetrahydrofolate + 0.497466 L-Alanine + 0.000215957 S-Adenosyl-L-methionine + 0.286451 L-Arginine + 0.233442 L-Asparagine + 0.233442 L-Aspartate + 52.4155 ATP + 0.00504062 Calcium + 0.00504062 Chloride + 0.000557809 Coenzyme A + 9.68419e-05 Co2+ + 0.129292 CTP + 0.000686609 Cu2+ + 0.0886878 L-Cysteine + 0.0253397 DATP + 0.0261638 DCTP + 0.0261638 DGTP + 0.0253397 DTTP + 0.000215957 Flavin adenine dinucleotide oxidized + 0.00650293 Fe2+ + 0.00756142 Fe3+ + 0.254849 L-Glutamine + 0.254849 L-Glutamate + 0.59329 Glycine + 0.208303 GTP + 47.0666 H2O + 0.0917461 L-Histidine + 0.281354 L-Isoleucine + 0.189029 Potassium + 0.436303 L-Leucine + 0.332324 L-Lysine + 0.148832 L-Methionine + 0.00840103 Magnesium + 0.000215957 5,10-Methylenetetrahydrofolate + 0.000669178 Mn2+ + 9.68419e-05 Menaquinol 8 + 0.00177318 Nicotinamide adenine dinucleotide + 0.000432883 Nicotinamide adenine dinucleotide phosphate + 0.179414 L-Phenylalanine + 0.214074 L-Proline + 0.000215957 Pyridoxal 5'-phosphate + 0.000215957 Riboflavin + 0.208977 L-Serine + 0.004201 Sulfate + 0.000215957 5,6,7,8-Tetrahydrofolate + 0.000215957 Thiamine diphosphate + 0.245675 L-Threonine + 0.0550478 L-Tryptophan + 0.133541 L-Tyrosine + 0.0968419 Undecaprenyl-diphospho-N-acetylmuramoyl-(N-acetylglucosamine)-L-ala-D-glu-meso-2,6-diaminopimeloyl-D-ala-D-ala + 0.139553 UTP + 0.409798 L-Valine + 0.000330231 Zinc => 52.2462 ADP + 52.2462 H+ + 52.242 Phosphate + 0.749462 Diphosphate